A KEGG organism pathway
Organism: Fretibacter rubidus (Prokaryotes > Bacteria > Alphaproteobacteria > Fretibacter)
Derived from the reference map by orthology, which does not show that the pathway is active here.
Only part of this genome's gene assignments is listed here.

[Reactions]
  Succinate semialdehyde => Succinate. Succinate semialdehyde + NAD+ + H2O <=> Succinate + NADH + H+ (R00713, EC 1.2.1.16). Catalysed by succinate-semialdehyde dehydrogenase / glutarate-semialdehyde dehydrogenase: AB6B37_06930.
  Succinate semialdehyde => Succinate. Succinate semialdehyde + NADP+ + H2O <=> Succinate + NADPH + H+ (R00714, EC 1.2.1.16, 1.2.1.79). Catalysed by succinate-semialdehyde dehydrogenase / glutarate-semialdehyde dehydrogenase: AB6B37_06930.
  L-Glutamate <=> Ammonia + 2-Oxoglutarate. L-Glutamate + NADP+ + H2O <=> 2-Oxoglutarate + Ammonia + NADPH + H+ (R00248, EC 1.4.1.13, 1.4.1.4). Catalysed by glutamate dehydrogenase (NADP+): gdhA (AB6B37_05830), gdhA (AB6B37_08495); glutamate synthase (NADPH) large chain: gltB (AB6B37_01140).
  L-Glutamine + 2-Oxoglutarate => L-Glutamate. 2 L-Glutamate + NADP+ <=> L-Glutamine + 2-Oxoglutarate + NADPH + H+ (R00114, EC 1.4.1.13). Catalysed by glutamate synthase (NADPH) large chain: gltB.
  L-Glutamate => L-Glutamine. ATP + L-Glutamate + Ammonia <=> ADP + Orthophosphate + L-Glutamine (R00253, EC 6.3.1.2). Catalysed by glutamine synthetase: glnA (AB6B37_08985).
  L-Glutamine => Ammonia + L-Glutamate. L-Glutamine + H2O <=> L-Glutamate + Ammonia (R00256, EC 3.5.1.2, 6.3.5.5). Catalysed by carbamoyl-phosphate synthase large subunit: carB (AB6B37_08950); carbamoyl-phosphate synthase small subunit: carA (AB6B37_08915); phosphoribosylformylglycinamidine synthase subunit PurQ / glutaminase: purQ (AB6B37_05405).
  L-Glutamine => Carbamoyl phosphate. 2 ATP + L-Glutamine + HCO3- + H2O <=> 2 ADP + Orthophosphate + L-Glutamate + Carbamoyl phosphate (R00575, EC 6.3.5.5). Catalysed by carbamoyl-phosphate synthase large subunit: carB; carbamoyl-phosphate synthase small subunit: carA.
  L-Glutamine => D-Glucosamine 6-phosphate. L-Glutamine + D-Fructose 6-phosphate <=> L-Glutamate + D-Glucosamine 6-phosphate (R00768, EC 2.6.1.16). Catalysed by glutamine---fructose-6-phosphate transaminase (isomerizing): glmS (AB6B37_01795).
  L-Glutamine => 5-Phosphoribosylamine. 5-Phosphoribosylamine + Diphosphate + L-Glutamate <=> L-Glutamine + 5-Phospho-alpha-D-ribose 1-diphosphate + H2O (R01072, EC 2.4.2.14). Catalysed by amidophosphoribosyltransferase: purF (AB6B37_01340).
  (S)-1-Pyrroline-5-carboxylate <=> L-Glutamate. (S)-1-Pyrroline-5-carboxylate + NAD+ + 2 H2O <=> L-Glutamate + NADH + H+ (R00707, EC 1.2.1.88). Catalysed by RHH-type transcriptional regulator, proline utilization regulon repressor / proline dehydrogenase / delta 1-pyrroline-5-carboxylate dehydrogenase: putA (AB6B37_10720).
  (S)-1-Pyrroline-5-carboxylate <=> L-Glutamate. (S)-1-Pyrroline-5-carboxylate + NADP+ + 2 H2O <=> L-Glutamate + NADPH + H+ (R00708, EC 1.2.1.88). Catalysed by RHH-type transcriptional regulator, proline utilization regulon repressor / proline dehydrogenase / delta 1-pyrroline-5-carboxylate dehydrogenase: putA.
  Pyruvate => L-Alanine. L-Alanine + NAD+ + H2O <=> Pyruvate + Ammonia + NADH + H+ (R00396, EC 1.4.1.1). Catalysed by alanine dehydrogenase: ald (AB6B37_06445).
  L-Aspartate <=> Oxaloacetate. L-Aspartate + 2-Oxoglutarate <=> Oxaloacetate + L-Glutamate (R00355, EC 2.6.1.1). Catalysed by aspartate aminotransferase: AB6B37_13425.
  N6-(1,2-Dicarboxyethyl)-AMP => Fumarate. N6-(1,2-Dicarboxyethyl)-AMP <=> Fumarate + AMP (R01083, EC 4.3.2.2). Catalysed by adenylosuccinate lyase: purB (AB6B37_05465).
  L-Aspartate => N-Carbamoyl-L-aspartate. Carbamoyl phosphate + L-Aspartate <=> Orthophosphate + N-Carbamoyl-L-aspartate (R01397, EC 2.1.3.2). Catalysed by aspartate carbamoyltransferase catalytic subunit: AB6B37_11725.
  N-(L-Arginino)succinate => Fumarate. N-(L-Arginino)succinate <=> Fumarate + L-Arginine (R01086, EC 4.3.2.1). Catalysed by argininosuccinate lyase: argH (AB6B37_11965).

This pathway is Alanine, aspartate and glutamate metabolism - Fretibacter rubidus.
KEGG pathway frb00250
Class: Metabolism > Amino acid metabolism
